Organism: Canis lupus familiaris

Receptors in cell-cell communication lists:
- PTPRD: listed by ConnectomeDB2025; inferred from the human pair; PMID 26004511

Ligand: SLITRK5